Organism: Mobiluncus curtisii ATCC 43063, genome GCF_000196535.1 (Actinomycetota); 8 of 12 orthologous groups of one pathway present.

- AtpA, FoF1-type ATP synthase, alpha subunit (COG0056; EC 7.1.2.2): HMPREF0573_RS05415 (WP_036324882.1, 540 aa)
  ATP + H2O + 4 H(+)(in) = ADP + phosphate + 5 H(+)(out)
- AtpD, FoF1-type ATP synthase, beta subunit (COG0055; EC 7.1.2.2): HMPREF0573_RS05425 (WP_004007334.1, 481 aa)
  ATP + H2O + 4 H(+)(in) = ADP + phosphate + 5 H(+)(out)
- AtpG, FoF1-type ATP synthase, gamma subunit (COG0224; EC 7.1.2.2): HMPREF0573_RS05420 (WP_004007335.1, 310 aa)
  ATP + H2O + 4 H(+)(in) = ADP + phosphate + 5 H(+)(out)
- AtpH, FoF1-type ATP synthase, delta subunit (COG0712; EC 7.1.2.2): HMPREF0573_RS05410 (WP_081458841.1, 273 aa)
  ATP + H2O + 4 H(+)(in) = ADP + phosphate + 5 H(+)(out)
- AtpC, FoF1-type ATP synthase, epsilon subunit (COG0355; EC 7.1.2.2): HMPREF0573_RS05430 (WP_013189132.1, 102 aa)
  ATP + H2O + 4 H(+)(in) = ADP + phosphate + 5 H(+)(out)
- AtpB, FoF1-type ATP synthase, membrane subunit a (COG0356; EC 7.1.2.2): HMPREF0573_RS05395 (WP_004007340.1, 274 aa)
  ATP + H2O + 4 H(+)(in) = ADP + phosphate + 5 H(+)(out)
- AtpF, FoF1-type ATP synthase, membrane subunit b or b' (COG0711; EC 7.1.2.2): HMPREF0573_RS05405 (WP_004007338.1, 182 aa)
  ATP + H2O + 4 H(+)(in) = ADP + phosphate + 5 H(+)(out)
- AtpE, FoF1-type ATP synthase, membrane subunit c/Archaeal/vacuolar-type H+-ATPase, subunit K (COG0636; EC 7.1.2.2): HMPREF0573_RS05400 (WP_004007339.1, 71 aa)
  ATP + H2O + 4 H(+)(in) = ADP + phosphate + 5 H(+)(out)
Not found in this genome: AtpI (COG3312), AtpZ (COG5336), Atp1 (COG5756), AtpR (COG5757)

Pathway or system: FoF1-type ATP synthase.
